Carbohydrate metabolism > starch metabolism > biosynthesis > starch synthase activities > granule-bound starch (amylose) synthase
Solanum lycopersicum, MapMan bin assignment (PLAZA 5.0)

Identifier: 3.2.2.4.6
Parent bin: Carbohydrate metabolism > starch metabolism > biosynthesis > starch synthase activities

Genes assigned to this bin (1):
- GBSS1 (granule-bound starch synthase 1)
